A KEGG organism pathway
Organism: Bacillus rugosus (Prokaryotes > Bacteria > Bacilli > Bacillus)
Genes are placed on KEGG's reference pathway by orthology. The organism may not use every step.

## Reactions
- di-trans,poly-cis-Undecaprenyl diphosphate => di-trans,poly-cis-Undecaprenyl phosphate. di-trans,poly-cis-Undecaprenyl diphosphate + H2O <=> di-trans,poly-cis-Undecaprenyl phosphate + Orthophosphate (R05627, EC 3.6.1.27). Catalysed by undecaprenyl-diphosphatase: M0696_15665; undecaprenyl-diphosphatase: M0696_01160, M0696_18545.
- UDP-N-acetyl-D-glucosamine + di-trans,poly-cis-Undecaprenyl phosphate => beta-GlcNAc-P-undecaprenol. UDP-N-acetyl-D-glucosamine + di-trans,poly-cis-Undecaprenyl phosphate <=> UDP + beta-GlcNAc-P-undecaprenol (R12808). Catalysed by lipoteichoic acid polyisoprenyl-phosphate beta-N-acetylglucosaminyltransferase: M0696_04810.
- beta-GlcNAc-P-undecaprenol + Polyglycerolphosphate lipoteichoic acid => (DAG)1 (Glc)2 (GlcNAc)1 (Gro)2 (*)1 (P)2. n beta-GlcNAc-P-undecaprenol + Polyglycerolphosphate lipoteichoic acid <=> n di-trans,poly-cis-Undecaprenyl phosphate + G13185 (R12811). Catalysed by lipoteichoic acid glycosylation protein: M0696_04815.
- D-Alanine + (DAG)1 (Glc)2 (GlcNAc)1 (Gro)2 (*)1 (P)2 => (Ala)1 (DAG)1 (Glc)2 (GlcNAc)1 (Gro)2 (*)1 (P)2. ATP + D-Alanine + G13185 <=> AMP + Diphosphate + G13186 (R12812, EC 6.1.1.13). Catalysed by D-alanine--poly(phosphoribitol) ligase subunit 1: dltA (M0696_19555); membrane protein involved in D-alanine export: dltB (M0696_19560); D-alanine transfer protein: dltD (M0696_19570); D-alanine--poly(phosphoribitol) ligase subunit 2: dltC (M0696_19565).
- D-Alanine + (DAG)1 (Gal)2 (Glc)1 (Gro)2 (*)1 (P)2 => (Ala)1 (DAG)1 (Gal)2 (Glc)1 (Gro)2 (*)1 (P)2. ATP + D-Alanine + G13192 <=> AMP + Diphosphate + G13193 (R12904, EC 6.1.1.13). Catalysed by D-alanine--poly(phosphoribitol) ligase subunit 1: dltA; membrane protein involved in D-alanine export: dltB; D-alanine transfer protein: dltD; D-alanine--poly(phosphoribitol) ligase subunit 2: dltC.
- UDP-N-acetyl-D-glucosamine + di-trans,poly-cis-Undecaprenyl phosphate => N-Acetyl-alpha-D-glucosaminyl-diphospho-ditrans,octacis-undecaprenol. UDP-N-acetyl-D-glucosamine + di-trans,poly-cis-Undecaprenyl phosphate <=> N-Acetyl-alpha-D-glucosaminyl-diphospho-ditrans,octacis-undecaprenol + UMP (R12859, EC 2.7.8.33). Catalysed by UDP-GlcNAc:undecaprenyl-phosphate/decaprenyl-phosphate GlcNAc-1-phosphate transferase: M0696_17985.
- N-Acetyl-alpha-D-glucosaminyl-diphospho-ditrans,octacis-undecaprenol + UDP-N-acetyl-D-mannosamine => N-Acetyl-beta-D-mannosaminyl-(1->4)-N-acetyl-alpha-D-glucosaminyl-diphospho-ditrans,octacis-undecaprenol. UDP-N-acetyl-D-mannosamine + N-Acetyl-alpha-D-glucosaminyl-diphospho-ditrans,octacis-undecaprenol <=> N-Acetyl-beta-D-mannosaminyl-(1->4)-N-acetyl-alpha-D-glucosaminyl-diphospho-ditrans,octacis-undecaprenol + UDP (R06129, EC 2.4.1.187). Catalysed by N-acetylglucosaminyldiphosphoundecaprenol N-acetyl-beta-D-mannosaminyltransferase: M0696_18120.
- N-Acetyl-beta-D-mannosaminyl-(1->4)-N-acetyl-alpha-D-glucosaminyl-diphospho-ditrans,octacis-undecaprenol + CDP-glycerol => 4-O-[(2R)-1-Glycerophospho]-N-acetyl-beta-D-mannosaminyl-(1->4)-N-acetyl-alpha-D-glucosaminyl-diphospho-ditrans,octacis-undecaprenol. CDP-glycerol + N-Acetyl-beta-D-mannosaminyl-(1->4)-N-acetyl-alpha-D-glucosaminyl-diphospho-ditrans,octacis-undecaprenol <=> CMP + 4-O-[(2R)-1-Glycerophospho]-N-acetyl-beta-D-mannosaminyl-(1->4)-N-acetyl-alpha-D-glucosaminyl-diphospho-ditrans,octacis-undecaprenol (R12860, EC 2.7.8.44). Catalysed by teichoic acid glycerol-phosphate primase: M0696_18125.
- D-Alanine + alpha-Glycosylated WTA => (Ala)1 (Glc)1 (GlcNAc)1 (Gro)2 (ManNAc)1 (*)1 (P)2 (PP-Und)1. ATP + D-Alanine + alpha-Glycosylated WTA <=> AMP + Diphosphate + G13180 (R12863, EC 6.1.1.13). Catalysed by D-alanine--poly(phosphoribitol) ligase subunit 1: dltA; membrane protein involved in D-alanine export: dltB; D-alanine transfer protein: dltD; D-alanine--poly(phosphoribitol) ligase subunit 2: dltC.
- CDP-ribitol + 4-O-[(2R)-1-Glycerophospho]-N-acetyl-beta-D-mannosaminyl-(1->4)-N-acetyl-alpha-D-glucosaminyl-diphospho-ditrans,octacis-undecaprenol => Und-PP-GlcNAc-ManNAc-GroP-RboP. CDP-ribitol + 4-O-[(2R)-1-Glycerophospho]-N-acetyl-beta-D-mannosaminyl-(1->4)-N-acetyl-alpha-D-glucosaminyl-diphospho-ditrans,octacis-undecaprenol <=> CMP + Und-PP-GlcNAc-ManNAc-GroP-RboP (R12864, EC 2.7.8.46). Catalysed by teichoic acid ribitol-phosphate primase: M0696_18140.
- CDP-ribitol + Und-PP-GlcNAc-ManNAc-GroP-RboP => PolyRboP-WTA. n CDP-ribitol + Und-PP-GlcNAc-ManNAc-GroP-RboP <=> n CMP + PolyRboP-WTA (R12865, EC 2.7.8.47). Catalysed by CDP-ribitol ribitolphosphotransferase / teichoic acid ribitol-phosphate polymerase: M0696_18145.
- PolyRboP-WTA + UDP-D-glucose => beta-Glycosylated WTA. n UDP-D-glucose + PolyRboP-WTA <=> n UDP + beta-Glycosylated WTA (R12866, EC 2.4.1.53). Catalysed by poly(ribitol-phosphate) beta-glucosyltransferase: tarQ (M0696_18030).
- D-Alanine + beta-Glycosylated WTA => (Ala)1 (Glc)1 (GlcNAc)1 (Gro)1 (ManNAc)1 (Rib-ol)2 (*)1 (P)3 (PP-Und)1. ATP + D-Alanine + beta-Glycosylated WTA <=> AMP + Diphosphate + G13171 (R12867, EC 6.1.1.13). Catalysed by D-alanine--poly(phosphoribitol) ligase subunit 1: dltA; membrane protein involved in D-alanine export: dltB; D-alanine transfer protein: dltD; D-alanine--poly(phosphoribitol) ligase subunit 2: dltC.
- (GlcNAc)1 (Gro)2 (ManNAc)1 (P)2 (PP-Und)1 + CDP-ribitol => (GlcNAc)1 (Gro)2 (ManNAc)1 (Rib-ol)1 (*)1 (P)3 (PP-Und)1. n CDP-ribitol + G13172 <=> n CMP + G13173 (R12869, EC 2.7.8.14). Catalysed by CDP-ribitol ribitolphosphotransferase / teichoic acid ribitol-phosphate polymerase: M0696_18145.
- D-Alanine + alpha-O-GlcNAcylated WTA => (Ala)1 (GlcNAc)2 (Gro)2 (ManNAc)1 (Rib-ol)1 (*)1 (P)3 (PP-Und)1. ATP + D-Alanine + alpha-O-GlcNAcylated WTA <=> AMP + Diphosphate + G13175 (R12871, EC 6.1.1.13). Catalysed by D-alanine--poly(phosphoribitol) ligase subunit 1: dltA; membrane protein involved in D-alanine export: dltB; D-alanine transfer protein: dltD; D-alanine--poly(phosphoribitol) ligase subunit 2: dltC.
- D-Alanine + beta-O-GlcNAcylated WTA => (Ala)1 (GlcNAc)2 (Gro)2 (ManNAc)1 (Rib-ol)1 (*)1 (P)3 (PP-Und)1. ATP + D-Alanine + beta-O-GlcNAcylated WTA <=> AMP + Diphosphate + G13177 (R12873, EC 6.1.1.13). Catalysed by D-alanine--poly(phosphoribitol) ligase subunit 1: dltA; membrane protein involved in D-alanine export: dltB; D-alanine transfer protein: dltD; D-alanine--poly(phosphoribitol) ligase subunit 2: dltC.
- D-Alanine + (GlcNAc)2 (Gro)2 (ManNAc)1 (Rib-ol)1 (*)1 (P)3 (PP-Und)1 => (Ala)1 (GlcNAc)2 (Gro)2 (ManNAc)1 (Rib-ol)1 (*)1 (P)3 (PP-Und)1. ATP + D-Alanine + G13178 <=> AMP + Diphosphate + G13179 (R12875, EC 6.1.1.13). Catalysed by D-alanine--poly(phosphoribitol) ligase subunit 1: dltA; membrane protein involved in D-alanine export: dltB; D-alanine transfer protein: dltD; D-alanine--poly(phosphoribitol) ligase subunit 2: dltC.
- UDP-D-glucose + 1,2-Diacyl-sn-glycerol => beta-Glc-DAG. UDP-D-glucose + 1,2-Diacyl-sn-glycerol <=> UDP + beta-Glc-DAG (R12898, EC 2.4.1.315). Catalysed by processive 1,2-diacylglycerol beta-glucosyltransferase: M0696_10790.
- UDP-D-glucose + beta-Glc-DAG => Glc2-DAG. UDP-D-glucose + beta-Glc-DAG <=> UDP + Glc2-DAG (R12899, EC 2.4.1.315). Catalysed by processive 1,2-diacylglycerol beta-glucosyltransferase: M0696_10790.
- Phosphatidylglycerol + Glc2-DAG => GroP-Glc2DAG. Phosphatidylglycerol + Glc2-DAG <=> 1,2-Diacyl-sn-glycerol + GroP-Glc2DAG (R12900, EC 2.7.8.20). Catalysed by lipoteichoic acid synthase: ltaS1 (M0696_04170), ltaS (M0696_04370), M0696_12330, M0696_16820.
- Phosphatidylglycerol + GroP-Glc2DAG => Polyglycerolphosphate lipoteichoic acid. n Phosphatidylglycerol + GroP-Glc2DAG <=> n 1,2-Diacyl-sn-glycerol + Polyglycerolphosphate lipoteichoic acid (R12901). Catalysed by lipoteichoic acid synthase: ltaS1, ltaS, M0696_12330, M0696_16820.
- Phosphatidylglycerol + GroP-Gal-Glc-DAG => Polyglycerolphosphate lipoteichoic acid. n Phosphatidylglycerol + GroP-Gal-Glc-DAG <=> n 1,2-Diacyl-sn-glycerol + Polyglycerolphosphate lipoteichoic acid (R12813). Catalysed by lipoteichoic acid synthase: ltaS1, ltaS, M0696_12330, M0696_16820.

## Other genes on the map
- M0696_17980: LCP family protein [K01005; EC 2.7.8.-]
- M0696_18050: LytR family transcriptional regulator [K01005; EC 2.7.8.-]
- tagT (M0696_18180): polyisoprenyl-teichoic acid--peptidoglycan teichoic acid transferase TagT [K01005; EC 2.7.8.-]

Name of this pathway: Teichoic acid biosynthesis - Bacillus rugosus
KEGG pathway bry00552
Class: Metabolism > Glycan biosynthesis and metabolism
